Organism: Plantibacter sp. PA-3-X8, genome GCF_003856975.1 (Actinomycetota); 3 of 12 orthologous groups of one pathway present.

- CpaF, Flp/Tad pilus assembly ATPase CpaF/TadA (COG4962): EAO79_RS11390 (WP_124769041.1, 409 aa), EAO79_RS18205 (WP_124769886.1, 344 aa)
- TadB, Flp/Tad pilus assembly platform protein TadB (COG4965): EAO79_RS11395 (WP_124769042.1, 289 aa), EAO79_RS18200 (WP_124769885.1, 354 aa)
- TadC, Flp/Tad pilus assembly platform protein TadC (COG2064): EAO79_RS11400 (WP_124769043.1, 312 aa)
Not found in this genome: CpaA (COG4960), CpaB (COG3745), CpaC (COG4964), CpaE (COG4963), Flp (COG3847), RcpB (COG6008), TadD (COG5010), TadE (COG4961), TadF (COG6007)

Pathway or system: Flp/Tad pili.
